# RNA processing > RNA modification > tRNA-derived fragment biogenesis > T2-type RNase (RNS)

Organism: Lupinus albus
Source: MapMan bin assignment (PLAZA 5.0)

Genes assigned to this bin (13):
- Lalb_Chr08g0234551
- Lalb_Chr10g0098371
- Lalb_Chr10g0098381
- Lalb_Chr10g0098401
- Lalb_Chr10g0100211
- Lalb_Chr13g0304171
- Lalb_Chr15g0086881
- Lalb_Chr16g0385781
- Lalb_Chr17g0340721
- Lalb_Chr17g0340731
- Lalb_Chr19g0138341
- Lalb_Chr21g0309731
- Lalb_Chr21g0318791

Identifier: 16.5.11.1
Parent bin: RNA processing > RNA modification > tRNA-derived fragment biogenesis
